Redox homeostasis > glutathione-based redox regulation
Chlamydomonas reinhardtii, MapMan bin assignment (PLAZA 5.0)

Identifier: 10.3
Parent bin: Redox homeostasis
Child terms with annotated genes: Redox homeostasis > glutathione-based redox regulation > glutathione biosynthesis (2); Redox homeostasis > glutathione-based redox regulation > glutathione degradation (3); Redox homeostasis > glutathione-based redox regulation > glutathione S-transferase activities (1)

Redox homeostasis > glutathione-based redox regulation > glutathione biosynthesis (2):
- CHLRE_02g077100v5 (uncharacterized protein)
- CHLRE_17g708800v5 (uncharacterized protein)

Redox homeostasis > glutathione-based redox regulation > glutathione degradation (3):
CHLRE_10g452000v5, CHLRE_07g325748v5, CHLRE_14g609030v5

Redox homeostasis > glutathione-based redox regulation > glutathione S-transferase activities (1):
- CHLRE_05g247550v5 (uncharacterized protein)
